Pathway: Bacterial chemotaxis - Microcoleus vaginatus
KEGG pathway mvag02030
Organism: Microcoleus vaginatus (Prokaryotes > Bacteria > Cyanobacteriota > Microcoleus)
Genes are placed on KEGG's reference pathway by orthology. The organism may not use every step.
Class: Cellular Processes > Cell motility

Interactions and regulation (reference wiring, genes placed by orthology):
- Key: -> activation, -| inhibition, => induced expression, =| repressed expression, --- binding, -+- dissociation, ..> indirect effect, -/- lost interaction, ... state change.
- D0A34_14785 [cheA] -> cheB group (cheB, D0A34_26725 [cheB], D0A34_26860 [cheB], D0A34_07675 [cheBR]) (phosphorylation)

Genes:
- D0A34_14785: hybrid sensor histidine kinase/response regulator [K03407; EC 2.7.13.3]
- D0A34_20120: chemotaxis protein CheW [K03408]
- D0A34_08730: chemotaxis protein CheW [K03408]
- D0A34_14805: chemotaxis protein CheW [K03408]
- D0A34_27325: chemotaxis protein CheC [K03410]
- D0A34_26725: chemotaxis protein CheB [K03412; EC 3.1.1.61, 3.5.1.44]
- D0A34_26860: chemotaxis protein CheB [K03412; EC 3.1.1.61, 3.5.1.44]
- cheB (D0A34_14780): chemotaxis-specific protein-glutamate methyltransferase CheB [K03412; EC 3.1.1.61, 3.5.1.44]
- D0A34_07675: response regulator [K13924; EC 2.1.1.80, 3.1.1.61]
- D0A34_26720: protein-glutamate O-methyltransferase CheR [K00575; EC 2.1.1.80]
- D0A34_14810: tetratricopeptide repeat protein [K00575; EC 2.1.1.80]
